Nucleotide metabolism > pyrimidines > de novo biosynthesis > carbamoyl phosphate synthetase heterodimer > large subunit
Spirodela polyrhiza, MapMan bin assignment (PLAZA 5.0)

Identifier: 6.2.1.1.1
Parent bin: Nucleotide metabolism > pyrimidines > de novo biosynthesis > carbamoyl phosphate synthetase heterodimer

Genes assigned to this bin (1):
- Spipo9G0051900
